L-histidine degradation into L-glutamate in Luteitalea pratensis

Class: Amino-acid degradation. Proteins placed by automatic annotation (unreviewed entries).

Sub-pathway: N-formimidoyl-L-glutamate from L-histidine
Step 1 of 3: histidine ammonia-lyase (EC 4.3.1.3). Genes: hutH (LuPra_04285, A0A143PRK6)
  L-histidine = trans-urocanate + NH4(+) [RHEA:21232]

Not placed at a step:
Other members. Genes: LuPra_04286 (A0A143PR03)
